Molybdopterin biosynthesis in Salicibibacter cibarius

Class: Cofactor biosynthesis. Proteins placed by automatic annotation (unreviewed entries).

Member: molybdopterin molybdotransferase (EC 2.10.1.1). Genes: HUG15_03390 (A0A7T7CAC4)
  adenylyl-molybdopterin + molybdate = Mo-molybdopterin + AMP + H(+) [RHEA:35047]
Member: GTP 3',8-cyclase (EC 4.1.99.22). Genes: moaA (HUG15_03380, A0A7T6Z147)
  GTP + AH2 + S-adenosyl-L-methionine = (8S)-3',8-cyclo-7,8-dihydroguanosine 5'-triphosphate + 5'-deoxyadenosine + L-methionine + A + H(+) [RHEA:49576]
Member: cyclic pyranopterin monophosphate synthase (EC 4.6.1.17). Genes: moaC (HUG15_03105, A0A7T7CAB5)
  (8S)-3',8-cyclo-7,8-dihydroguanosine 5'-triphosphate = cyclic pyranopterin phosphate + diphosphate [RHEA:49580]
Other members. Genes: HUG15_03115 (A0A7T6Z0P4), moaD (HUG15_03410, A0A7T7CAC2)
